EMBL GEMs Mycobacterium gordonae DSM 44160: Lipopolysaccharide Biosynthesis / Recycling
Organism: Mycobacterium gordonae DSM 44160
4 reactions.
The model file names no subsystems; reactions are grouped by the subsystem or pathway that their identifiers have in BiGG, VMH, KEGG or MetaCyc, so a group may be only a fragment of its pathway.

1. Galactosyltransferase LPS O antigen biosynthesis (OGLT)
   Undecaprenyl phosphate + UDPgalactose -> UMP + Undecaprenyl-diphosphate-galactose  (cytosol)

2. Rhamnosyl transferase LPS O antigen biosynthesis (ORLT)
   DTDP-L-rhamnose + Undecaprenyl-diphosphate-galactose -> DTDP + H+ + Undecaprenyl-diphosphate-galactose-rhamnose  (cytosol)

3. Mannosyl transferase LPS O antigen biosynthesis (OMLT)
   GDP-D-mannose + Undecaprenyl-diphosphate-galactose-rhamnose -> GDP + H+ + Undecaprenyl-diphosphate-galactose-rhamnose-mannose  (cytosol)

4. Abequosyl transferase LPS O antigen biosynthesis (OALT)
   Undecaprenyl-diphosphate-galactose-rhamnose-mannose + CDP-abequose -> CDP + H+ + Undecaprenyl diphosphate galactose-rhamnose-mannose-abequose  (cytosol)